# Tyrosine metabolism - Nicrophorus vespilloides (burying beetle)
KEGG pathway nvl00350
Organism: Nicrophorus vespilloides (burying beetle) (Eukaryotes > Animals > Insects > Coleoptera)
The steps and any description are KEGG's general ones. This genome's genes are matched to them by orthology.
Class: Metabolism > Amino acid metabolism

Tyrosine degradation, tyrosine => homogentisate (module M00044, complete in this genome):
1) L-Tyrosine <=> 3-(4-Hydroxyphenyl)pyruvate. L-Tyrosine + 2-Oxoglutarate <=> 3-(4-Hydroxyphenyl)pyruvate + L-Glutamate (R00734, EC 2.6.1.1, 2.6.1.5). Catalysed by tyrosine aminotransferase: 108556349, 108556355; aspartate aminotransferase, cytoplasmic: Got1 (108563539); aspartate aminotransferase, mitochondrial: Got2 (108565535).
2) 3-(4-Hydroxyphenyl)pyruvate => Homogentisate. 3-(4-Hydroxyphenyl)pyruvate + Oxygen <=> Homogentisate + CO2 (R02521, EC 1.13.11.27). Catalysed by 4-hydroxyphenylpyruvate dioxygenase: 108564730.
3) Homogentisate => 4-Maleylacetoacetate. Homogentisate + Oxygen <=> 4-Maleylacetoacetate (R02519, EC 1.13.11.5). Catalysed by homogentisate 1,2-dioxygenase: 108568415.
4) 4-Maleylacetoacetate <=> 4-Fumarylacetoacetate (R03181, EC 5.2.1.2). Catalysed by maleylacetoacetate isomerase: 108557250.
5) 4-Fumarylacetoacetate => Acetoacetate + Fumarate. Acetoacetate + Fumarate <=> 4-Fumarylacetoacetate + H2O (R01364, EC 3.7.1.2). Catalysed by fumarylacetoacetase: Faa (108569528).

Catecholamine biosynthesis, tyrosine => dopamine => noradrenaline => adrenaline (module M00042, partly present):
1) L-Tyrosine => 3,4-Dihydroxy-L-phenylalanine. L-Tyrosine + Oxygen <=> 3,4-Dihydroxy-L-phenylalanine + H2O (R00731, EC 1.14.18.1). Catalysed by tyrosinase: 108562172. Alternatively: Tetrahydrobiopterin + L-Tyrosine + Oxygen <=> 3,4-Dihydroxy-L-phenylalanine + Dihydrobiopterin + H2O (R01815, EC 1.14.16.2). Catalysed by tyrosine 3-monooxygenase: ple (108569991).
2) 3,4-Dihydroxy-L-phenylalanine => Dopamine. 3,4-Dihydroxy-L-phenylalanine <=> Dopamine + CO2 (R02080, EC 4.1.1.28). Catalysed by aromatic-L-amino-acid/L-tryptophan decarboxylase: 108562887, 108562888, 108562894.
3) Dopamine => L-Noradrenaline. Dopamine + 2 Ascorbate + Oxygen <=> L-Noradrenaline + 2 Monodehydroascorbate + H2O (R02535, EC 1.14.17.1). Catalysed by dopamine beta-monooxygenase: Tbh (108563606).
4) L-Noradrenaline => L-Adrenaline. Reaction R02533. No gene is listed for this step.

Further reactions:
L-Dopachrome <=> 5,6-Dihydroxyindole-2-carboxylate (R03673, EC 5.3.3.12). Catalysed by dopachrome tautomerase: Y-f (108566790).
5,6-Dihydroxyindole => Indole-5,6-quinone. 2 5,6-Dihydroxyindole + Oxygen <=> 2 Indole-5,6-quinone + 2 H2O (R04884, EC 1.14.18.1). Catalysed by tyrosinase: 108562172.
L-Tyrosine => Tyramine. L-Tyrosine <=> Tyramine + CO2 (R00736, EC 4.1.1.28). Catalysed by aromatic-L-amino-acid/L-tryptophan decarboxylase: 108562887, 108562888, 108562894.
3-Fumarylpyruvate => Pyruvate + Fumarate. 3-Fumarylpyruvate + H2O <=> Fumarate + Pyruvate (R01085, EC 3.7.1.5). Catalysed by acylpyruvate hydrolase: 108565281.
L-Tyrosine => Dopaquinone. 3,4-Dihydroxy-L-phenylalanine + L-Tyrosine + Oxygen <=> Dopaquinone + 3,4-Dihydroxy-L-phenylalanine + H2O (R02078, EC 1.14.18.1). Catalysed by tyrosinase: 108562172.
3,4-Dihydroxyphenylethyleneglycol <=> 3,4-Dihydroxymandelaldehyde. 3,4-Dihydroxyphenylethyleneglycol + NAD+ <=> 3,4-Dihydroxymandelaldehyde + NADH + H+ (R04880, EC 1.1.1.1). Catalysed by S-(hydroxymethyl)glutathione dehydrogenase / alcohol dehydrogenase: Fdh (108557853).

Other genes on the map:
108556585: aromatic-L-amino-acid decarboxylase-like [K22329; EC 4.1.1.25]
Tdc2 (108564884): tyrosine decarboxylase [K22329; EC 4.1.1.25]

Modules complete in this genome:
Tyrosine degradation, tyrosine => homogentisate (M00044)
